MapMan bin: Protein modification > methylation
Species: Chara braunii
Database: MapMan bin assignment (PLAZA 5.0)
Identifier: 18.10
Parent bin: Protein modification
Child terms with annotated genes: Protein modification > methylation > type-I arginine N-methyltransferase (PRMT10) (1); Protein modification > methylation > type-II arginine N-methyltransferase (PRMT7) (1)

Protein modification > methylation > type-I arginine N-methyltransferase (PRMT10) (1):
CBR_g9102

Protein modification > methylation > type-II arginine N-methyltransferase (PRMT7) (1):
CBR_g41210
